# Gigaspora rosea v1.0 (Gigro1)

Carbohydrate-active enzymes of this genome, by CAZy family (JGI protein ids).
Taxonomy ID: 44941
Lineage: cellular organisms; Eukaryota; Opisthokonta; Fungi; Fungi incertae sedis; Glomeromycota; Glomeromycotina; Glomeromycetes; Diversisporales; Gigasporaceae; Gigaspora
PMID: 30636349
Glycoside Hydrolases (GH) in 104 proteins; GlycosylTransferases (GT) in 197 proteins; Polysaccharide Lyases (PL) in 3 proteins; Carbohydrate Esterases (CE) in 26 proteins; Auxiliary Activitys (AA) in 60 proteins; Carbohydrate-Binding Modules (CBM) in 18 proteins

GH5 (6): 1974604; 1977918; 1952387; 1142638; 2155995; 1895451
GH9 (6): 2010586; 1947857; 1951152; 1984844; 2141556; 1985336
GH13 (1): 2248805
GH13+GH133 (1): 2232260
GH15 (1): 738984
GH16 (7): 1961385; 1881488; 1981177; 204895; 2206753; 1960474; 2092780
GH18 (7): 2137929; 2125094; 1985059; 2284777; 2029545; 2116871; 1976012
GH20 (2): 1981232; 1982276
GH24 (6): 1997314; 2081094; 2012879; 1990250; 2040691; 1982545
GH25 (3): 2000477; 2192723; 2011877
GH27 (14): 2235658; 2255857; 2250782; 1787974; 2206169; 2041553; 2224470; 2080871; 2199765; 1951692; 2077523; 2179621; 2097620; 2243749
GH30 (13): 2064921; 2061300; 944396; 2220326; 2249049; 2139894; 2169736; 2169746; 2115014; 2249050; 2169737; 2064917; 2059669
GH31 (3): 1781783; 2090092; 1996043
GH35 (2): 2188491; 2089696
GH36 (2): 2235992; 565513
GH37 (2): 2049527; 2132602
GH38 (1): 2218150
GH47 (7): 2249514; 2139260; 2018805; 2031905; 2018609; 2255675; 1971574
GH63 (2): 229419; 1990425
GH72+CBM43 (1): 2206010
GH81 (1): 2134707
GH85 (2): 2017964; 1666364
GH92 (10): 2144575; 2168294; 2092809; 688819; 2242608; 2251647; 2249369; 1965555; 2170908; 2178851
GHnc (2): 1223821; 2255557
GT1 (60): 1621073; 2066962; 2065327; 2046444; 2046230; 2114778; 1936058; 2145775; 2047613; 1150678; 2137811; 2251634; 2187355; 1996556; 13613; 1621029; 2118297; 2199573; 2240327; 1965357; 2139478; 2140004; 1373467; 2137812; 2161974; 2219031; 1930180; 2142612; 2159781; 2139409; 2007416; 2196825; 1033106; 2138219; 1087512; 2034078; 467267; 2030077; 2142208; 2140572; 2148164; 2119169; 2301635; 2178330; 2159783; 2160441; 2007772; 2249407; 2185488; 2046443; 2032274; 1985826; 2066963; 467259; 624381; 181023; 391385; 2137659; 2228445; 2162904
GT2 (30): 2174131; 2178112; 1968273; 2273575; 1952572; 1978130; 1952904; 2008016; 2145535; 469002; 2106005; 2210373; 1968100; 2139870; 1981234; 2034260; 1955349; 2214562; 1951340; 2226530; 2131248; 2253241; 2265354; 1989415; 1981300; 2154853; 2207864; 2131154; 2131097; 101266
GT3 (1): 2164496
GT4 (6): 2242535; 1303549; 1976786; 1965453; 2327835; 1996277
GT8 (3): 2247017; 2254022; 2062350
GT10 (12): 2040805; 619367; 2031644; 2093638; 2217365; 2046990; 2155817; 2095009; 2193263; 2205858; 2042463; 2068527
GT15 (9): 2134145; 2091867; 1962777; 1368730; 2111002; 2255357; 1706952; 2132570; 2131245
GT20 (4): 2131655; 2131849; 2201774; 2178991
GT21 (1): 2004906
GT22 (5): 2199401; 1975027; 1968938; 914210; 2133708
GT24 (1): 1979290
GT25 (13): 2086749; 2171543; 2252003; 2255934; 2086741; 2095006; 2109377; 2059831; 2083410; 2196195; 2100105; 2111040; 2226198
GT25+GT25+GT25+GT25 (1): 955235
GT31 (4): 2037582; 2120458; 2202779; 2072238
GT31+GT32 (1): 2005746
GT33 (1): 1960219
GT34 (3): 2208763; 2059803; 2256898
GT35 (1): 2178984
GT39 (7): 2316196; 1955411; 2131186; 2246177; 2316338; 2134922; 2203012
GT41 (1): 1984084
GT47 (4): 1997257; 2119492; 2084955; 2244944
GT49 (4): 2245642; 2193444; 1937947; 2131957
GT50 (1): 2310567
GT57 (2): 2132634; 2238838
GT58 (1): 2009114
GT59 (1): 1129408
GT66 (1): 2159122
GT76 (1): 661471
GT139 (1): 822515
GTnc (16): 2207395; 2125685; 578728; 2132046; 2144002; 2026579; 2010997; 1874996; 2106085; 348456; 2219108; 2095005; 2188890; 2165156; 2032831; 2100102
PL38 (3): 1969533; 1894721; 1898831
CE4 (18): 1957489; 1959305; 2214911; 1966567; 2224212; 1100519; 2239872; 2192830; 1967011; 1977534; 1952007; 1023596; 1979867; 2050270; 2147649; 2239633; 2013129; 1955741
CE9 (1): 2188702
CE16 (1): 2253632
CEnc (3): 2114740; 2179481; 2180500
AA1 (25): 1973292; 2012738; 2173638; 2004180; 2020174; 2240439; 2013444; 2242798; 1997907; 2035994; 2149548; 1997307; 1987905; 2149547; 2184572; 2205703; 2111667; 2012294; 2177077; 2202720; 1983705; 2002934; 2139263; 1969078; 1788103
AA2 (1): 183006
AA3 (21): 2235133; 2242953; 2275027; 2033130; 2275776; 2248149; 2074043; 2053936; 2238298; 2242951; 2172539; 390933; 2033131; 390939; 2053933; 2018798; 2231810; 2242956; 2145339; 2033124; 1979968
AA5 (4): 2254885; 2026872; 2242354; 2005605
AA6 (1): 2202060
AA7 (7): 1974406; 2138848; 2109489; 2014638; 2137093; 2038727; 2203296
AA11+CBM19 (1): 2090681
CBM13 (1): 2083690
CBM14 (4): 1423445; 2256577; 2233550; 1423383
CBM14+CBM14 (1): 2151846
CBM18 (1): 2140526
CBM18+CBM18+CE4 (2): 2148958; 808138
CBM18+CE4 (1): 1954585
CBM21 (1): 789173
CBM48 (4): 1980005; 1184264; 2139791; 65572
CBM48+GH13 (1): 1958422